malate-oxaloacetate shuttle II

Organism: Zea mays M37W
Source: MaizeGDB_E2P2_M37W E2P2 pathway table (computationally predicted pathway/genome database)

Identifier: PWY-7048
Synonyms: malate valve
Pathway class: Malate-oxaloacetate Shuttle
Evidence in the reference record: experimental
References: PMID 9774405, 8476924

Summary (from the reference record of this pathway):
So far malate-oxaloacetate (MAL-OAA) shuttle has been reported to operate between mitochondria and cytosol (See pathway malate-oxaloacetate shuttle I), as well as between plastid and cytosol (this pathway). This plastidic MAL-OAA shuttle transfers and balances reducing equivalents in the form of malate, between the chloroplast and the cytosol. It removes excess reducing power NADPH from the chloroplast, i.e. NADPH generated by the photosynthetic electron transfer. In this way the electron acceptor NADP+ is regenerated, so that electron transfer and its coupled ATP synthesis can continue. The plastidic MAL-OAA shuttle not only operates in the light, it also operates in the dark, i.e. in chromoplasts and dark-grown chloroplasts. The difference from the light pathway is that in the dark, NADH (as well as ATP) is generated by the glycolic route (glycolysis I), and as such a NADH-MDH is involved in removing NADH (instead of NADPH) from the chloroplast [PMID 15032873]. In the MAL-OAA shuttle, malate can be regarded as an indirect hydrogen carrier.

Steps:
1. oxaloacetate [in] => oxaloacetate [out] (TRANS-RXN-226)
   no enzyme is linked to this step in the database
   follows step 4
2. H+ + NADPH + oxaloacetate <=> (S)-malate + NADP+ (EC 1.1.1.82; MALATE-DEHYDROGENASE-NADP+-RXN)
   enzyme: malate dehydrogenase (NADP(+)), encoded by Zm00032ab040100
3. (S)-malate [in] => (S)-malate [out] (TRANS-RXN-225; location: cytosol to chloroplast stroma)
   no enzyme is linked to this step in the database
   follows step 4
4. (S)-malate + NAD+ <=> oxaloacetate + NADH + H+ (EC 1.1.1.37; MALATE-DEH-RXN)
   enzyme: (S)-malate dehydrogenase (NAD(+), oxaloacetate-forming), encoded by Zm00032ab042980, Zm00032ab047720, Zm00032ab061400, Zm00032ab077240, Zm00032ab138330, Zm00032ab162840, Zm00032ab185220, Zm00032ab229190, Zm00032ab256050, Zm00032ab301330, Zm00032ab309370, Zm00032ab343300, Zm00032ab359800, Zm00032ab440700
   follows step 1

Genes (15): Zm00032ab040100, Zm00032ab042980, Zm00032ab047720, Zm00032ab061400, Zm00032ab077240, Zm00032ab138330, Zm00032ab162840, Zm00032ab185220, Zm00032ab229190, Zm00032ab256050, Zm00032ab301330, Zm00032ab309370, Zm00032ab343300, Zm00032ab359800, Zm00032ab440700
